N-acetylneuraminate metabolism in Nyctiprogne leucopyga

Class: Amino-sugar metabolism. Proteins placed by automatic annotation (unreviewed entries).

Member: N-acylneuraminate cytidylyltransferase (EC 2.7.7.43). Genes: Cmas (NYCLEU_R00786, A0A7L4BT62)
  an N-acylneuraminate + CTP = a CMP-N-acyl-beta-neuraminate + diphosphate [RHEA:11344]
